# Teichoic acid biosynthesis - Paraburkholderia acidiphila
KEGG pathway pacp00552
Organism: Paraburkholderia acidiphila (Prokaryotes > Bacteria > Betaproteobacteria > Paraburkholderia)
Genes are placed on KEGG's reference pathway by orthology. The organism may not use every step.
Class: Metabolism > Glycan biosynthesis and metabolism

[Reactions]
di-trans,poly-cis-Undecaprenyl diphosphate => di-trans,poly-cis-Undecaprenyl phosphate. di-trans,poly-cis-Undecaprenyl diphosphate + H2O <=> di-trans,poly-cis-Undecaprenyl phosphate + Orthophosphate (R05627, EC 3.6.1.27). Catalysed by undecaprenyl-diphosphatase: FAZ97_04785, FAZ97_10865; undecaprenyl-diphosphatase: FAZ97_19640.
